# NDUFS6
Organism: Homo sapiens

Predicted complexes listed under this subunit:
- NDUFS6, NDUFA7 [hu.MAP2]
- NDUFA2, NDUFS6 [hu.MAP3]
- NDUFS6, MT-ND3 [hu.MAP3]
- NDUFS6, NDUFA12 [hu.MAP2]
- NDUFS6, MT-ND3, TRIT1 [hu.MAP3]